Organism: Dibothriocephalus latus. Proteins placed by automatic annotation (unreviewed entries).

Sub-pathway: pyruvate from L-alanine
Step 1 of 1: alanine transaminase (EC 2.6.1.2). Genes: DILT_LOCUS6984 (A0A3P7LK32), DILT_LOCUS6613 (A0A3P7NQN5)
  L-alanine + 2-oxoglutarate = pyruvate + L-glutamate [RHEA:19453]

Pathway: L-alanine degradation via transaminase pathway (amino-acid degradation) in Dibothriocephalus latus.
